Organism: Musa acuminata
Source: MapMan bin assignment (PLAZA 5.0)

Genes assigned to this bin (2):
- Ma10_g11980
- Ma06_g18100

MapMan bin: Amino acid metabolism > biosynthesis > aspartate family > aspartate-derived amino acids > isoleucine > acetolactate synthase complex > catalytic subunit
Identifier: 4.1.2.2.8.3.1
Parent bin: Amino acid metabolism > biosynthesis > aspartate family > aspartate-derived amino acids > isoleucine > acetolactate synthase complex
